Pectin degradation in Aureibacillus halotolerans

Class: Glycan metabolism. Proteins placed by automatic annotation (unreviewed entries).

Sub-pathway: 2-dehydro-3-deoxy-D-gluconate from pectin
Step 4 of 5: 5-dehydro-4-deoxy-D-glucuronate isomerase (EC 5.3.1.17). Genes: kduI (EV213_101367, A0A4V3D678)
  5-dehydro-4-deoxy-D-glucuronate = 3-deoxy-D-glycero-2,5-hexodiulosonate [RHEA:23896]
